Organism: Flavobacterium fluvii. Proteins placed by automatic annotation (unreviewed entries).

Sub-pathway: dUMP from dCTP (dUTP route)
Step 2 of 2: dUTP diphosphatase (EC 3.6.1.23). Genes: dut (SAMN05443549_101603, A0A1M5F3F6)
  dUTP + H2O = dUMP + diphosphate + H(+) [RHEA:10248]

Pathway: dUMP biosynthesis (pyrimidine metabolism) in Flavobacterium fluvii.
